A KEGG organism pathway
Organism: Bradyrhizobium commune (Prokaryotes > Bacteria > Alphaproteobacteria > Bradyrhizobium)
Derived from the reference map by orthology, which does not show that the pathway is active here.

## Reaction sequence 1 (genes listed for only part of it)
1) Chorismate <=> 4-Hydroxybenzoate. Reaction R01302. No gene is listed for this step.
2) 4-Hydroxybenzoate + all-trans-Polyprenyl diphosphate => 4-Hydroxy-3-polyprenylbenzoate. all-trans-Polyprenyl diphosphate + 4-Hydroxybenzoate <=> 4-Hydroxy-3-polyprenylbenzoate + Diphosphate (R05000, EC 2.5.1.39). Catalysed by 4-hydroxybenzoate polyprenyltransferase: IC761_31765.
3) 4-Hydroxy-3-polyprenylbenzoate => 2-Polyprenylphenol. 2-Polyprenylphenol + CO2 <=> 4-Hydroxy-3-polyprenylbenzoate (R04985, EC 4.1.1.98). Catalysed by flavin prenyltransferase: IC761_07175.
4) 2-Polyprenylphenol => 2-Polyprenyl-6-hydroxyphenol. Reaction R08768. No gene is listed for this step.
5) 2-Polyprenyl-6-hydroxyphenol => 2-Polyprenyl-6-methoxyphenol. 2-Polyprenyl-6-hydroxyphenol + S-Adenosyl-L-methionine <=> 2-Polyprenyl-6-methoxyphenol + S-Adenosyl-L-homocysteine (R08769, EC 2.1.1.222). Catalysed by 2-polyprenyl-6-hydroxyphenyl methylase / 3-demethylubiquinone-9 3-methyltransferase: ubiG (IC761_02905).
6) 2-Polyprenyl-6-methoxyphenol => 2-Methoxy-6-all-trans-polyprenyl-1,4-benzoquinol. 2-Polyprenyl-6-methoxyphenol + Oxygen <=> 2-Methoxy-6-all-trans-polyprenyl-1,4-benzoquinol + H2O (R12658, EC 1.14.13.-). Catalysed by 2-octaprenyl-6-methoxyphenol hydroxylase: IC761_01160, IC761_17935.
7) 2-Methoxy-6-all-trans-polyprenyl-1,4-benzoquinol => 5-Methoxy-2-methyl-3-(all-trans-polyprenyl)benzene-1,4-diol. S-Adenosyl-L-methionine + 2-Methoxy-6-all-trans-polyprenyl-1,4-benzoquinol <=> S-Adenosyl-L-homocysteine + 5-Methoxy-2-methyl-3-(all-trans-polyprenyl)benzene-1,4-diol (R09737, EC 2.1.1.201). Catalysed by demethylmenaquinone methyltransferase / 2-methoxy-6-polyprenyl-1,4-benzoquinol methylase: ubiE (IC761_00355).
8) 5-Methoxy-2-methyl-3-(all-trans-polyprenyl)benzene-1,4-diol => 3-Demethylubiquinol. Reaction R12067. No gene is listed for this step.
9) 3-Demethylubiquinol => Ubiquinol. S-Adenosyl-L-methionine + 3-Demethylubiquinol <=> S-Adenosyl-L-homocysteine + Ubiquinol (R12657, EC 2.1.1.64). Catalysed by 2-polyprenyl-6-hydroxyphenyl methylase / 3-demethylubiquinone-9 3-methyltransferase: ubiG.

## Further reactions
  Demethylmenaquinol => Menaquinol. Demethylmenaquinol + S-Adenosyl-L-methionine <=> Menaquinol + S-Adenosyl-L-homocysteine (R09736, EC 2.1.1.163). Catalysed by demethylmenaquinone methyltransferase / 2-methoxy-6-polyprenyl-1,4-benzoquinol methylase: ubiE.
  Phylloquinone => Phylloquinol. Phylloquinone + NADH + H+ <=> Phylloquinol + NAD+ (R03816, EC 1.6.5.2). Catalysed by NAD(P)H dehydrogenase (quinone): wrbA (IC761_32025); NAD(P)H dehydrogenase (quinone): IC761_25800.
  Menaquinone => Menaquinol. Menaquinone + H+ + NADH <=> Menaquinol + NAD+ (R02964, EC 1.6.5.2). Catalysed by NAD(P)H dehydrogenase (quinone): wrbA; NAD(P)H dehydrogenase (quinone): IC761_25800.
  3-(4-Hydroxyphenyl)pyruvate => Homogentisate. 3-(4-Hydroxyphenyl)pyruvate + Oxygen <=> Homogentisate + CO2 (R02521, EC 1.13.11.27). Catalysed by 4-hydroxyphenylpyruvate dioxygenase: hppD (IC761_02580).
  4-Hydroxybenzoyl-CoA => 4-Hydroxybenzoate. 4-Hydroxybenzoyl-CoA + H2O <=> 4-Hydroxybenzoate + CoA (R01301, EC 3.1.2.23). Catalysed by 4-hydroxybenzoyl-CoA thioesterase: IC761_29930, IC761_33320.
  2-Polyprenyl-6-methoxyphenol + Oxygen <=> 2-Polyprenyl-6-methoxy-1,4-benzoquinone + H2O (R08773, EC 1.14.13.-). Catalysed by 2-octaprenyl-6-methoxyphenol hydroxylase: IC761_01160, IC761_17935.
  2-Polyprenyl-6-methoxy-1,4-benzoquinone + S-Adenosyl-L-methionine <=> 2-Polyprenyl-3-methyl-6-methoxy-1,4-benzoquinone + S-Adenosyl-L-homocysteine (R08774). Catalysed by demethylmenaquinone methyltransferase / 2-methoxy-6-polyprenyl-1,4-benzoquinol methylase: ubiE.

Name of this pathway: Ubiquinone and other terpenoid-quinone biosynthesis - Bradyrhizobium commune
KEGG pathway bcou00130
Class: Metabolism > Metabolism of cofactors and vitamins

Ubiquinone (UQ), also called coenzyme Q, and plastoquinone (PQ) are electron carriers in oxidative phosphorylation and photosynthesis, respectively. The quinoid nucleus of ubiquinone is derived from the shikimate pathway; 4-hydroxybenzoate is directly formed from chorismate in bacteria, while it can be formed from either chorismate or tyrosine in yeast. The following biosynthesis of terpenoid moiety involves reactions of prenylation, decarboxylation, and three hydroxylations alternating with three methylations. The order of these reactions are somewhat different between bacteria and yeast. Phylloquinone (vitamin K1), menaquinone (vitamin K2), and tocopherol (vitamin E) are fat-soluble vitamins. Phylloquinone is a compound present in all photosynthetic plants serving as a cofactor for photosystem I-mediated electron transport. Menaquinone is an obligatory component of the electron-transfer pathway in bacteria.
